Pathway: Sulfur metabolism - Marivita sp. tig00000067
KEGG pathway matg00920
Organism: Marivita sp. tig00000067 (Prokaryotes > Bacteria > Alphaproteobacteria > Marivita)
The steps and any description are KEGG's general ones. This genome's genes are matched to them by orthology.
Class: Metabolism > Energy metabolism

[Dimethylsulfoniopropionate (DMSP) degradation, demethylation pathway, DMSP => methanethiol (module M00990, complete in this genome)]
1. S,S-Dimethyl-beta-propiothetin => 3-(Methylthio)propanoate. S,S-Dimethyl-beta-propiothetin + Tetrahydrofolate <=> 3-(Methylthio)propanoate + 5-Methyltetrahydrofolate (R10333, EC 2.1.1.269). Catalysed by dimethylsulfoniopropionate demethylase: ACMVPR_03380, ACMVPR_12395.
2. 3-(Methylthio)propanoate => 3-(Methylthio)propanoyl-CoA. ATP + 3-(Methylthio)propanoate + CoA <=> AMP + Diphosphate + 3-(Methylthio)propanoyl-CoA (R10820, EC 6.2.1.44). Catalysed by 3-(methylthio)propionyl---CoA ligase: ACMVPR_11925, ACMVPR_20660.
3. 3-(Methylthio)propanoyl-CoA => 3-(Methylthio)acryloyl-CoA. 3-(Methylthio)propanoyl-CoA + Acceptor <=> 3-(Methylthio)acryloyl-CoA + Reduced acceptor (R11130, EC 1.3.99.41). Catalysed by 3-(methylsulfanyl)propanoyl-CoA dehydrogenase: ACMVPR_11880, ACMVPR_18950.
4. 3-(Methylthio)acryloyl-CoA => Methanethiol + Acetaldehyde. 3-(Methylthio)acryloyl-CoA + 2 H2O <=> Acetaldehyde + Methanethiol + CoA + CO2 (R10936, EC 4.2.1.155). Catalysed by (methylthio)acryloyl-CoA hydratase: ACMVPR_10310.

[Cysteine biosynthesis, serine => cysteine (module M00021, complete in this genome)]
1. L-Serine => O-Acetyl-L-serine. L-Serine + Acetyl-CoA <=> O-Acetyl-L-serine + CoA (R00586, EC 2.3.1.30). Catalysed by serine O-acetyltransferase: cysE (ACMVPR_04050).
2. O-Acetyl-L-serine + Hydrogen sulfide => L-Cysteine. O-Acetyl-L-serine + Hydrogen sulfide <=> L-Cysteine + Acetate (R00897, EC 2.5.1.47). Catalysed by cysteine synthase: ACMVPR_03420.

[Assimilatory sulfate reduction, sulfate => H2S (module M00176, partly present)]
1. Sulfate <=> Adenylyl sulfate. ATP + Sulfate <=> Diphosphate + Adenylyl sulfate (R00529, EC 2.7.7.4). Catalysed by sulfate adenylyltransferase: ACMVPR_20190.
2. Adenylyl sulfate => 3'-Phosphoadenylyl sulfate. Reaction R00509. No gene is listed for this step.
3. 3'-Phosphoadenylyl sulfate => Sulfite. Thioredoxin + 3'-Phosphoadenylyl sulfate <=> Thioredoxin disulfide + Sulfite + Adenosine 3',5'-bisphosphate (R02021, EC 1.8.4.8). Catalysed by phosphoadenosine phosphosulfate reductase: ACMVPR_04490.
4. Sulfite <=> Hydrogen sulfide. Hydrogen sulfide + 3 NADP+ + 3 H2O <=> Sulfite + 3 NADPH + 3 H+ (R00858, EC 1.8.1.2). Catalysed by sulfite reductase (NADPH) flavoprotein alpha-component: ACMVPR_08055; sulfite reductase (NADPH) hemoprotein beta-component: ACMVPR_04495.

[Further reactions]
  Thiosulfate => Sulfate. Thiosulfate + 5 H2O + 8 Ferricytochrome c <=> 2 Sulfate + 8 Ferrocytochrome c + 10 H+ (R10151). Catalysed by L-cysteine S-thiosulfotransferase: soxA (ACMVPR_00260); L-cysteine S-thiosulfotransferase: soxX (ACMVPR_00245); S-sulfosulfanyl-L-cysteine sulfohydrolase: soxB (ACMVPR_00265); sulfane dehydrogenase subunit SoxC: soxC (ACMVPR_00270); sulfur-oxidizing protein SoxY: soxY (ACMVPR_00250); sulfur-oxidizing protein SoxZ: soxZ (ACMVPR_00255); S-disulfanyl-L-cysteine oxidoreductase SoxD: ACMVPR_00275.
  Hydrogen sulfide => Sulfur. Hydrogen sulfide + 2 Ferricytochrome c <=> Sulfur + 2 Ferrocytochrome c + 2 H+ (R09499, EC 1.8.2.3). Catalysed by sulfide dehydrogenase [flavocytochrome c] flavoprotein chain: ACMVPR_00285.
  S,S-Dimethyl-beta-propiothetin <=> Dimethyl sulfide + Acrylic acid (R02574, EC 4.4.1.3). Catalysed by dimethylpropiothetin dethiomethylase: ACMVPR_21205; dimethylpropiothetin dethiomethylase: dddP (ACMVPR_07520).
  3'-Phosphoadenylyl sulfate => Adenylyl sulfate. 3'-Phosphoadenylyl sulfate + H2O <=> Adenylyl sulfate + Orthophosphate (R00508, EC 3.1.3.7). Catalysed by 3'(2'), 5'-bisphosphate nucleotidase: cysQ (ACMVPR_19185).
  O-Succinyl-L-homoserine + Hydrogen sulfide => Succinate + L-Homocysteine. O-Succinyl-L-homoserine + Hydrogen sulfide <=> L-Homocysteine + Succinate (R01288, EC 2.5.1.48, 2.5.1.-). Catalysed by cystathionine gamma-synthase: ACMVPR_05755; O-succinylhomoserine sulfhydrylase: metZ (ACMVPR_01675).
  Hydrogen sulfide => Polysulfide. n Hydrogen sulfide + n Quinone <=> Polysulfide + n Hydroquinone (R10152, EC 1.8.5.4). Catalysed by sulfide:quinone oxidoreductase: ACMVPR_07080, ACMVPR_08575.
  Sulfite => Sulfate. Sulfite + Quinone + H2O <=> Sulfate + Hydroquinone (R11487, EC 1.8.5.6). Catalysed by sulfite dehydrogenase (quinone) subunit SoeA: ACMVPR_18385; sulfite dehydrogenase (quinone) subunit SoeB: ACMVPR_18395; sulfite dehydrogenase (quinone) subunit SoeC: ACMVPR_18400.
  Methanethiol => Hydrogen sulfide. Methanethiol + Oxygen + H2O <=> Hydrogen sulfide + Formaldehyde + Hydrogen peroxide (R01851, EC 1.8.3.4). Catalysed by methanethiol oxidase: ACMVPR_03490.
  Methanethiol => Dimethyl sulfide. S-Adenosyl-L-methionine + Methanethiol <=> S-Adenosyl-L-homocysteine + Dimethyl sulfide (R11546, EC 2.1.1.334). Catalysed by methanethiol S-methyltransferase: ACMVPR_10545.
  Thiosulfate => Sulfite. Thiosulfate + Cyanide ion <=> Sulfite + Thiocyanate (R01931, EC 2.8.1.1). Catalysed by thiosulfate/3-mercaptopyruvate sulfurtransferase: sseA (ACMVPR_18760).
  L-Homoserine => O-Succinyl-L-homoserine. Succinyl-CoA + L-Homoserine <=> CoA + O-Succinyl-L-homoserine (R01777, EC 2.3.1.46). Catalysed by homoserine O-acetyltransferase/O-succinyltransferase: ACMVPR_14960; homoserine O-succinyltransferase/O-acetyltransferase: ACMVPR_05000.

[Other genes on the map]
  ACMVPR_09500: ABC transporter ATP-binding protein [K15555; EC 7.6.2.14]

[Modules complete in this genome]
  Cysteine biosynthesis, serine => cysteine (M00021)
  Sulfur oxidation, SOX system, thiosulfate => sulfate (M00595)
  Dimethylsulfoniopropionate (DMSP) degradation, demethylation pathway, DMSP => methanethiol (M00990)
